PGSC0003DMG400000910 targets
Solanum tuberosum, PlantRegMap

Method: promoter scan with the factor's binding motif, no further support

Genes with the motif in their promoter (1310):
PGSC0003DMG400006747, PGSC0003DMG400030571, PGSC0003DMG400029384, PGSC0003DMG400007957, PGSC0003DMG400010892, PGSC0003DMG400002253, PGSC0003DMG401000083, PGSC0003DMG400004861, PGSC0003DMG400015442, PGSC0003DMG400006170, PGSC0003DMG400001788, PGSC0003DMG400001530, PGSC0003DMG400013853, PGSC0003DMG400004348, PGSC0003DMG400018296, PGSC0003DMG400023483, PGSC0003DMG401002349, PGSC0003DMG400037245, PGSC0003DMG400046390, PGSC0003DMG400044174, PGSC0003DMG400013352, PGSC0003DMG400024906, PGSC0003DMG400031786, PGSC0003DMG400015657, PGSC0003DMG400017919,
PGSC0003DMG400039890, PGSC0003DMG400022611, PGSC0003DMG400010062, PGSC0003DMG400046780, PGSC0003DMG400022807, PGSC0003DMG400000667, PGSC0003DMG400024584, PGSC0003DMG401008890, PGSC0003DMG400042055, PGSC0003DMG400029704, PGSC0003DMG400020864, PGSC0003DMG400043617, PGSC0003DMG400037901, PGSC0003DMG400047112, PGSC0003DMG400045607, PGSC0003DMG400038931, PGSC0003DMG400039949, PGSC0003DMG400041127, PGSC0003DMG400043462, PGSC0003DMG400029540, PGSC0003DMG400012712, PGSC0003DMG400046467, PGSC0003DMG401002925, PGSC0003DMG400000261, PGSC0003DMG400032510,
PGSC0003DMG400008932, PGSC0003DMG400028139, PGSC0003DMG400015612, PGSC0003DMG400006185, PGSC0003DMG400036028, PGSC0003DMG400037765, PGSC0003DMG400040829, PGSC0003DMG402000790, PGSC0003DMG400001817, PGSC0003DMG400008499, PGSC0003DMG400028815, PGSC0003DMG400039203, PGSC0003DMG400005052, PPO, PGSC0003DMG400021348, PGSC0003DMG400014543, PGSC0003DMG400040835, PGSC0003DMG400008931, PGSC0003DMG400031769, PGSC0003DMG400043424, PGSC0003DMG400018418, PGSC0003DMG400041423, PGSC0003DMG400036505, PGSC0003DMG400035188, PGSC0003DMG400027798,
PGSC0003DMG400026130, PGSC0003DMG400037478, PGSC0003DMG400039305, PGSC0003DMG400035741, PGSC0003DMG400011851, PGSC0003DMG400029776, PGSC0003DMG400043110, PGSC0003DMG400021939, PGSC0003DMG400010826, PGSC0003DMG400012703, PGSC0003DMG400024216, PGSC0003DMG400025917, PGSC0003DMG400043025, PGSC0003DMG400036426, PGSC0003DMG400042143, PGSC0003DMG400042637, PGSC0003DMG400028243, PGSC0003DMG400015409, PGSC0003DMG400020209, PGSC0003DMG400010528, PGSC0003DMG400042039, PGSC0003DMG400022190, PGSC0003DMG400024690, PGSC0003DMG400001496, PGSC0003DMG400035474,
PGSC0003DMG400043191, PGSC0003DMG400004921, PGSC0003DMG400047109, PGSC0003DMG400023216, PGSC0003DMG400041200, PGSC0003DMG400028637, PGSC0003DMG400014722, PGSC0003DMG400025035, PGSC0003DMG401028796, PGSC0003DMG400024166, PGSC0003DMG400039215, PGSC0003DMG400007977, PGSC0003DMG400034745, PGSC0003DMG400037089, PGSC0003DMG400032778, PGSC0003DMG400016008, PGSC0003DMG400002819, PGSC0003DMG400039074, PGSC0003DMG400028491, PGSC0003DMG400010485, PGSC0003DMG400019621, PGSC0003DMG400040240, PGSC0003DMG400024240, PGSC0003DMG400003701, PGSC0003DMG400018972,
PGSC0003DMG400022460, PGSC0003DMG400046169, PGSC0003DMG400041744, PGSC0003DMG400014816, PGSC0003DMG400040438, PGSC0003DMG400023366, PGSC0003DMG400022667, PGSC0003DMG400011644, PGSC0003DMG400022015, PGSC0003DMG400034916, PGSC0003DMG400016116, PGSC0003DMG400035452, PGSC0003DMG400013337, PGSC0003DMG401025788, PGSC0003DMG400000353, PGSC0003DMG400023936, PGSC0003DMG400040204, PGSC0003DMG400027013, PGSC0003DMG401006926, PGSC0003DMG400039116, PGSC0003DMG400043696, PGSC0003DMG400021387, PGSC0003DMG400014483, PGSC0003DMG400039164, PGSC0003DMG400029547,
PGSC0003DMG400003193, PGSC0003DMG400010037, PGSC0003DMG400027365, PGSC0003DMG400030215, PGSC0003DMG400031345, PGSC0003DMG400006733, PGSC0003DMG400025384, PGSC0003DMG400022897, PGSC0003DMG400018315, PGSC0003DMG400006312, PGSC0003DMG400034792, PGSC0003DMG400026613, PGSC0003DMG400044695, PGSC0003DMG400039249, PGSC0003DMG400024267, PGSC0003DMG400035690, PGSC0003DMG400037847, PGSC0003DMG400015190, PGSC0003DMG400030824, PGSC0003DMG400004247, PGSC0003DMG400044247, PGSC0003DMG400009533, PGSC0003DMG400046372, PGSC0003DMG402029312, PGSC0003DMG400041130,
PGSC0003DMG400035861, PGSC0003DMG400044835, PGSC0003DMG400042818, PGSC0003DMG400026864, PGSC0003DMG400029845, PGSC0003DMG400018919, PGSC0003DMG402006684, PGSC0003DMG400037782, PGSC0003DMG400003001, PGSC0003DMG400018094, PGSC0003DMG400008284, PGSC0003DMG400003747, PGSC0003DMG400019465, PGSC0003DMG400041506, PGSC0003DMG400035146, PGSC0003DMG400004243, PGSC0003DMG400008262, PGSC0003DMG400035707, PGSC0003DMG400036010, PGSC0003DMG400018665, PGSC0003DMG400018526, PGSC0003DMG400025895, PGSC0003DMG400044350, PGSC0003DMG400017420, PGSC0003DMG400024061,
PGSC0003DMG400012411, PGSC0003DMG400016305, PGSC0003DMG400025996, PGSC0003DMG400042573, PGSC0003DMG400028464, PGSC0003DMG400039322, PGSC0003DMG400031789, PGSC0003DMG400040678, PGSC0003DMG400043482, PGSC0003DMG400017271, PGSC0003DMG400046012, PGSC0003DMG400005773, PGSC0003DMG400037674, PGSC0003DMG400000398, PGSC0003DMG400039353, PGSC0003DMG401019239, PGSC0003DMG400027642, PGSC0003DMG400014809, PGSC0003DMG400013716, PGSC0003DMG400007128, PGSC0003DMG400035582, PGSC0003DMG400026717, PGSC0003DMG400040297, PGSC0003DMG400037314, PGSC0003DMG400012444,
PGSC0003DMG400008523, PGSC0003DMG400038103, PGSC0003DMG400002716, PGSC0003DMG400027393, PGSC0003DMG400023699, PGSC0003DMG400002415, PGSC0003DMG400001445, PGSC0003DMG400022155, PGSC0003DMG400007292, PGSC0003DMG400018842, PGSC0003DMG401002701, PGSC0003DMG400037568, PGSC0003DMG400021912, PGSC0003DMG400023697, PGSC0003DMG400007742, PGSC0003DMG400047245, PGSC0003DMG400007716, PGSC0003DMG400043502, PGSC0003DMG400016523, PGSC0003DMG401021876, PGSC0003DMG400042597, PGSC0003DMG401008799, PGSC0003DMG400029912, PGSC0003DMG400024032, PGSC0003DMG402011998,
PGSC0003DMG402011202, PGSC0003DMG400002408, PGSC0003DMG400016394, PGSC0003DMG400007847, PGSC0003DMG400036753, PGSC0003DMG400039107, PGSC0003DMG400038275, PGSC0003DMG400025028, PGSC0003DMG400002014, PGSC0003DMG400036402, PGSC0003DMG400035907, PGSC0003DMG400005293, PGSC0003DMG400024803, PGSC0003DMG400032202, PGSC0003DMG400021932, PGSC0003DMG400018403, PGSC0003DMG400038826, PGSC0003DMG401027186, PGSC0003DMG400037963, PGSC0003DMG400022139, PGSC0003DMG400046158, PGSC0003DMG400028793, PGSC0003DMG400042908, PGSC0003DMG400045794, PGSC0003DMG400020007,
PGSC0003DMG400035069, PGSC0003DMG400007372, PGSC0003DMG400025915, PGSC0003DMG400034436, PGSC0003DMG400005849, PGSC0003DMG400044485, PGSC0003DMG400025169, PGSC0003DMG400025199, PGSC0003DMG400022829, PGSC0003DMG400010853, PGSC0003DMG400040357, PGSC0003DMG400017597, PGSC0003DMG400016191, PGSC0003DMG400027038, PGSC0003DMG400042700, PGSC0003DMG400039717, PGSC0003DMG400039538, PGSC0003DMG400011216, PGSC0003DMG400031809, PGSC0003DMG400042538, PGSC0003DMG400027954, PGSC0003DMG400013838, PGSC0003DMG400009097, PGSC0003DMG400036249, PGSC0003DMG400028355,
PGSC0003DMG400046072, PGSC0003DMG400028618, PGSC0003DMG400036319, PGSC0003DMG400016712, PGSC0003DMG400035613, PGSC0003DMG400030048, PGSC0003DMG400043124, PGSC0003DMG400006384, PGSC0003DMG400022468, PGSC0003DMG400040650, PGSC0003DMG400001847, PGSC0003DMG400035143, PGSC0003DMG401013075, PGSC0003DMG400034976, PGSC0003DMG400038665, PGSC0003DMG400014663, PGSC0003DMG400015461, PGSC0003DMG400021815, PGSC0003DMG401025057, PGSC0003DMG400013311, PGSC0003DMG400020386, PGSC0003DMG400036326, PGSC0003DMG400000167, PGSC0003DMG400009010, PGSC0003DMG400015736,
PGSC0003DMG400040013, PGSC0003DMG400007334, PGSC0003DMG400026091, PGSC0003DMG400029768, PGSC0003DMG400045545, PGSC0003DMG400017612, PGSC0003DMG400017502, PGSC0003DMG400035843, PGSC0003DMG400007144, PGSC0003DMG402024163, PGSC0003DMG400038806, PGSC0003DMG400033871, PGSC0003DMG402012227, PGSC0003DMG400027535, PGSC0003DMG400009149, PGSC0003DMG400007478, PGSC0003DMG400010967, PGSC0003DMG400013186, PGSC0003DMG400003715, PGSC0003DMG400026483, PGSC0003DMG400036011, PGSC0003DMG400020328, PGSC0003DMG400039450, PGSC0003DMG400041082, PGSC0003DMG400036615,
PGSC0003DMG400035552, PGSC0003DMG402028844, PGSC0003DMG400035916, PGSC0003DMG400044979, PGSC0003DMG400044058, PGSC0003DMG400020496, PGSC0003DMG400006042, PGSC0003DMG402017754, PGSC0003DMG400004885, PGSC0003DMG400023852, PGSC0003DMG400017192, PGSC0003DMG400006081, PGSC0003DMG400013095, PGSC0003DMG400023930, PGSC0003DMG400026142, PGSC0003DMG400017609, PGSC0003DMG400012405, PGSC0003DMG400044310, PGSC0003DMG400040823, PGSC0003DMG400016281, PGSC0003DMG400015576, PGSC0003DMG400022869, PGSC0003DMG400042130, PGSC0003DMG400045967, PGSC0003DMG400044874,
PGSC0003DMG400021279, PGSC0003DMG400026987, PGSC0003DMG400003257, PGSC0003DMG400046764, PGSC0003DMG400036466, PGSC0003DMG400015112, PGSC0003DMG400002072, PGSC0003DMG402001384, PGSC0003DMG400028949, PGSC0003DMG400044388, PGSC0003DMG400029229, PGSC0003DMG400041442, PGSC0003DMG400020475, PGSC0003DMG400029298, PGSC0003DMG400001862, PGSC0003DMG400003050, PGSC0003DMG400041728, PGSC0003DMG402028588, PGSC0003DMG400030074, PGSC0003DMG400028579, PGSC0003DMG400038944, PGSC0003DMG400018451, PGSC0003DMG400035382, PGSC0003DMG400002225, PGSC0003DMG400022695,
PGSC0003DMG400034426, PGSC0003DMG400023345, PGSC0003DMG400035836, PGSC0003DMG400007051, PGSC0003DMG400008118, PGSC0003DMG400035164, PGSC0003DMG400040145, PGSC0003DMG400015245, PGSC0003DMG400041248, PGSC0003DMG400011479, PGSC0003DMG400017561, PGSC0003DMG400041558, PGSC0003DMG401003815, DFR, PGSC0003DMG400012282, PGSC0003DMG400040032, PGSC0003DMG401019999, PGSC0003DMG400024717, PGSC0003DMG400035911, PGSC0003DMG400002045, PGSC0003DMG400017419, PGSC0003DMG400008656, PGSC0003DMG400024062, PGSC0003DMG400046141, PGSC0003DMG400030185,
PGSC0003DMG400007026, PGSC0003DMG400046862, PGSC0003DMG400007843, PGSC0003DMG400043194, PGSC0003DMG400042939, PGSC0003DMG400011331, PGSC0003DMG400039669, PGSC0003DMG400030441, PGSC0003DMG400045691, PGSC0003DMG400037888, PGSC0003DMG400001063, PGSC0003DMG400028947, PGSC0003DMG400016004, PGSC0003DMG400022749, PGSC0003DMG400046760, PGSC0003DMG400042489, PGSC0003DMG400023268, PGSC0003DMG400044155, PGSC0003DMG400017527, PGSC0003DMG400046749, PGSC0003DMG400040830, PGSC0003DMG400046818, PGSC0003DMG400025822, PGSC0003DMG400000194, PGSC0003DMG400036090,
PGSC0003DMG400045613, PGSC0003DMG400003334, PGSC0003DMG400014420, PGSC0003DMG401017555, PGSC0003DMG400037722, PGSC0003DMG400044570, PGSC0003DMG400044408, PGSC0003DMG400009265, PGSC0003DMG400012635, PGSC0003DMG400036874, PGSC0003DMG402016407, PGSC0003DMG400035246, PGSC0003DMG400044316, PGSC0003DMG400002680, PGSC0003DMG400008131, PGSC0003DMG400013851, PGSC0003DMG400035742, PGSC0003DMG400038374, PGSC0003DMG400029308, PGSC0003DMG400016825, PGSC0003DMG400022762, PGSC0003DMG400022656, PGSC0003DMG401000287, PGSC0003DMG400038398, PGSC0003DMG400025254,
PGSC0003DMG400006991, PGSC0003DMG400016880, PGSC0003DMG400000718, PGSC0003DMG400000112, PGSC0003DMG400046055, PGSC0003DMG400013440, PGSC0003DMG400039858, PGSC0003DMG401016888, PGSC0003DMG400042928, PGSC0003DMG400016248, PGSC0003DMG400002483, PGSC0003DMG400024201, PGSC0003DMG400029790, PGSC0003DMG400018956, PGSC0003DMG400012955, PGSC0003DMG400036120, PGSC0003DMG400026941, PGSC0003DMG400012881, PGSC0003DMG400001052, PGSC0003DMG400014406, PGSC0003DMG400038203, PGSC0003DMG400035158, PGSC0003DMG400038382, PGSC0003DMG400041550, PGSC0003DMG400017472,
PGSC0003DMG400013442, PGSC0003DMG400038583, PGSC0003DMG400007179, PGSC0003DMG400025398, PGSC0003DMG400019767, PGSC0003DMG400025103, PGSC0003DMG400037080, PGSC0003DMG400046489, PGSC0003DMG400003094, PGSC0003DMG400034308, PGSC0003DMG400033696, PGSC0003DMG400002303, PGSC0003DMG400004176, PGSC0003DMG400018482, PGSC0003DMG400037126, PGSC0003DMG400026630, PGSC0003DMG400027929, PGSC0003DMG400022725, PGSC0003DMG400001361, PGSC0003DMG400021418, PGSC0003DMG400022535, PGSC0003DMG400019495, PGSC0003DMG400028985, PGSC0003DMG400010912, PGSC0003DMG400028728,
PGSC0003DMG400014419, PGSC0003DMG400044577, PGSC0003DMG400043337, PGSC0003DMG400008741, PGSC0003DMG400000748, PGSC0003DMG400044886, PGSC0003DMG400020553, PGSC0003DMG400007360, PGSC0003DMG400035022, PGSC0003DMG400015345, PGSC0003DMG400043448, PGSC0003DMG400029375, PGSC0003DMG400028315, PGSC0003DMG400036130, PGSC0003DMG400021702, PGSC0003DMG400040742, PGSC0003DMG400045558, PGSC0003DMG400043646, PGSC0003DMG400007194, PGSC0003DMG400037533, PGSC0003DMG402027166, PGSC0003DMG400018299, PGSC0003DMG400037796, PGSC0003DMG400034500, PGSC0003DMG400037122,
PGSC0003DMG400000910, PGSC0003DMG400017518, PGSC0003DMG400023074, PGSC0003DMG400039813, PGSC0003DMG400029979, PGSC0003DMG400019660, PGSC0003DMG400039180, PGSC0003DMG400014778, PGSC0003DMG400045817, PGSC0003DMG400034905, PGSC0003DMG400042533, PGSC0003DMG400014666, PGSC0003DMG400036858, PGSC0003DMG400034458, PGSC0003DMG400038764, PGSC0003DMG400021155, PGSC0003DMG400043645, PGSC0003DMG400021768, PGSC0003DMG400017578, PGSC0003DMG400010864, PGSC0003DMG400006957, PGSC0003DMG400027682, PGSC0003DMG400042187, PGSC0003DMG400021625, PGSC0003DMG400029149,
PGSC0003DMG400046417, PGSC0003DMG400004204, PGSC0003DMG400010893, PGSC0003DMG400010911, PGSC0003DMG400007385, PGSC0003DMG400013468, PGSC0003DMG400021345, PGSC0003DMG400043067, PGSC0003DMG400007886, PGSC0003DMG400010716, PGSC0003DMG400000229, PGSC0003DMG400038935, PGSC0003DMG400029899, PGSC0003DMG400015117, PGSC0003DMG400028038, PGSC0003DMG401014790, PGSC0003DMG400023689, PGSC0003DMG400011646, PGSC0003DMG400011142, PGSC0003DMG400040193, PGSC0003DMG400015857, PGSC0003DMG400046879, PGSC0003DMG400005354, PGSC0003DMG400015424, PGSC0003DMG400029273,
PGSC0003DMG400044126, PGSC0003DMG400046587, PGSC0003DMG400021168, PGSC0003DMG401030920, PGSC0003DMG400043697, PGSC0003DMG400012541, PGSC0003DMG400018500, PGSC0003DMG400034951, PGSC0003DMG400034793, PGSC0003DMG400018984, PGSC0003DMG400046897, PGSC0003DMG400034375, PGSC0003DMG400045335, PGSC0003DMG400008447, PGSC0003DMG400016155, PGSC0003DMG400003208, PGSC0003DMG400005104, PGSC0003DMG400044104, PGSC0003DMG400043797, PGSC0003DMG400015236, PGSC0003DMG400014996, PGSC0003DMG400039345, PGSC0003DMG400044229, PGSC0003DMG400029687, PGSC0003DMG400034871,
PGSC0003DMG400013346, PGSC0003DMG400005151, PGSC0003DMG400022796, PGSC0003DMG400001603, PGSC0003DMG400010855, PGSC0003DMG400023875, PGSC0003DMG401025318, PGSC0003DMG400042558, PGSC0003DMG400041547, PGSC0003DMG400017390, PGSC0003DMG400014641, PGSC0003DMG400007645, PGSC0003DMG400025770, PGSC0003DMG401010449, PGSC0003DMG400035873, PGSC0003DMG400017777, PGSC0003DMG400003844, PGSC0003DMG400044189, PGSC0003DMG400017553, PGSC0003DMG400041507, PGSC0003DMG400040341, PGSC0003DMG400038053, PGSC0003DMG400038450, PGSC0003DMG400042747, PGSC0003DMG402024096,
PGSC0003DMG400046215, PGSC0003DMG400016189, PGSC0003DMG400035800, PGSC0003DMG400022186, PGSC0003DMG402007810, PGSC0003DMG402014514, PGSC0003DMG400027723, PGSC0003DMG400008123, PGSC0003DMG400037822, PGSC0003DMG400001297, PGSC0003DMG400046250, PGSC0003DMG400002392, PGSC0003DMG400005826, PGSC0003DMG400013973, PGSC0003DMG400002723, PGSC0003DMG400002989, PGSC0003DMG400003141, PGSC0003DMG400014395, PGSC0003DMG400044295, PGSC0003DMG402014290, PGSC0003DMG400029254, PGSC0003DMG400039850, PGSC0003DMG400038371, PGSC0003DMG400038304, PGSC0003DMG400042452,
PGSC0003DMG400038766, PGSC0003DMG400002980, PGSC0003DMG400015556, PGSC0003DMG400012129, PGSC0003DMG402029009, PGSC0003DMG400030328, PGSC0003DMG400041207, PGSC0003DMG400038786, PGSC0003DMG400013078, PGSC0003DMG400039987, PGSC0003DMG402023772, PGSC0003DMG400021693, PGSC0003DMG400018560, PGSC0003DMG400040594, PGSC0003DMG400036508, PGSC0003DMG400026721, PGSC0003DMG400003280, PGSC0003DMG401029222, PGSC0003DMG400014407, PGSC0003DMG400047056, PGSC0003DMG400043565, PGSC0003DMG400026163, PGSC0003DMG400046347, PGSC0003DMG400044868, PGSC0003DMG400037539,
PGSC0003DMG400019698, PGSC0003DMG400006013, PGSC0003DMG400039820, PGSC0003DMG400045740, PGSC0003DMG400016250, PGSC0003DMG400041247, PGSC0003DMG400006793, PGSC0003DMG400035034, PGSC0003DMG400021368, PGSC0003DMG400009600, PGSC0003DMG400009130, PGSC0003DMG400012506, PGSC0003DMG400039746, PGSC0003DMG400046773, PGSC0003DMG400007032, PGSC0003DMG400021329, PGSC0003DMG400004046, PGSC0003DMG400017259, PGSC0003DMG400043608, PGSC0003DMG400027397, PGSC0003DMG400008160, PGSC0003DMG400037813, PGSC0003DMG400011548, PGSC0003DMG400006094, PGSC0003DMG400018472,
PGSC0003DMG400016324, PGSC0003DMG401029598, PGSC0003DMG400020829, PGSC0003DMG400022173, PGSC0003DMG400014862, PGSC0003DMG400024512, PGSC0003DMG400016405, PGSC0003DMG400009241, PGSC0003DMG400021606, PGSC0003DMG400029524, PGSC0003DMG400018569, PGSC0003DMG400012503, PGSC0003DMG400043159, PGSC0003DMG400018141, PGSC0003DMG400032119, PGSC0003DMG400016306, PGSC0003DMG400010265, PGSC0003DMG400024057, PGSC0003DMG400000767, PGSC0003DMG400035285, PGSC0003DMG400041679, PGSC0003DMG400030449, PGSC0003DMG400038621, PGSC0003DMG400003569, PGSC0003DMG400025393,
PGSC0003DMG400038767, PGSC0003DMG400029266, PGSC0003DMG400030721, PGSC0003DMG400046448, PGSC0003DMG400021265, PGSC0003DMG402019086, PGSC0003DMG400039097, PGSC0003DMG400000806, PGSC0003DMG400036864, PGSC0003DMG400015836, PGSC0003DMG400021360, PGSC0003DMG400004699, PGSC0003DMG400013757, PGSC0003DMG400000036, PGSC0003DMG400007218, PGSC0003DMG400030302, PGSC0003DMG400030863, PGSC0003DMG400021931, PGSC0003DMG400038113, PGSC0003DMG400010794, PGSC0003DMG400003291, PGSC0003DMG400004124, PGSC0003DMG400014573, PGSC0003DMG401000515, PGSC0003DMG400041284,
PGSC0003DMG400005348, PGSC0003DMG400011579, PGSC0003DMG400002142, PGSC0003DMG400014067, PGSC0003DMG400022283, PGSC0003DMG400038160, PGSC0003DMG400012876, PGSC0003DMG400017543, PGSC0003DMG400019025, PGSC0003DMG400017604, PGSC0003DMG400010606, PGSC0003DMG400027188, PGSC0003DMG400036244, PGSC0003DMG400026401, PGSC0003DMG400009573, PGSC0003DMG400037488, PGSC0003DMG400022698, PGSC0003DMG400044873, PGSC0003DMG400019162, PGSC0003DMG400040691, PGSC0003DMG400032262, PGSC0003DMG400034812, PGSC0003DMG400038226, PGSC0003DMG400028886, PGSC0003DMG400038698,
PGSC0003DMG400035574, PGSC0003DMG400016501, PGSC0003DMG401028313, PGSC0003DMG400021259, PGSC0003DMG400026583, PGSC0003DMG400027385, PGSC0003DMG400040040, PGSC0003DMG400037128, PGSC0003DMG400020592, PGSC0003DMG400046015, PGSC0003DMG400026477, PGSC0003DMG400029390, PGSC0003DMG400020804, PGSC0003DMG400038693, PGSC0003DMG400009158, PGSC0003DMG400008913, PGSC0003DMG400035105, PGSC0003DMG400047345, PGSC0003DMG402030024, PGSC0003DMG400012557, PGSC0003DMG400010228, PGSC0003DMG400036138, PGSC0003DMG400026360, PGSC0003DMG400034764, PGSC0003DMG400042298,
PGSC0003DMG400008149, PGSC0003DMG400037704, PGSC0003DMG400014251, PGSC0003DMG400030270, PGSC0003DMG400044848, PGSC0003DMG402030647, PGSC0003DMG400044724, PGSC0003DMG400039256, PGSC0003DMG400027891, PGSC0003DMG400030542, PGSC0003DMG400045572, PGSC0003DMG400024339, PGSC0003DMG400030719, PGSC0003DMG400042311, PGSC0003DMG401025892, PGSC0003DMG400007442, PGSC0003DMG400018091, PGSC0003DMG400029290, PGSC0003DMG400042129, PGSC0003DMG400035637, PGSC0003DMG400031228, PGSC0003DMG400015724, PGSC0003DMG400034404, PGSC0003DMG400039297, PGSC0003DMG400045647,
PGSC0003DMG400011114, PGSC0003DMG400045265, PGSC0003DMG400035427, PGSC0003DMG400018605, PGSC0003DMG400038050, PGSC0003DMG400008215, PGSC0003DMG400016519, PGSC0003DMG400027770, PGSC0003DMG400018448, PGSC0003DMG400000759, PGSC0003DMG400006090, PGSC0003DMG401005859, PGSC0003DMG400024926, PGSC0003DMG400045755, PGSC0003DMG401027258, PGSC0003DMG400041786, PGSC0003DMG400001756, PGSC0003DMG400030896, PGSC0003DMG400015507, PGSC0003DMG400041098, PGSC0003DMG401024096, PGSC0003DMG400023983, PGSC0003DMG400019123, PGSC0003DMG400044549, PGSC0003DMG400012740,
PGSC0003DMG400024587, PGSC0003DMG400027457, PGSC0003DMG400019608, PGSC0003DMG400046848, PGSC0003DMG400023494, PGSC0003DMG400041278, PGSC0003DMG400029387, PGSC0003DMG400039277, PGSC0003DMG400040917, PGSC0003DMG401025960, PGSC0003DMG400008862, PGSC0003DMG400037683, PGSC0003DMG400046441, PGSC0003DMG400029337, PGSC0003DMG400008124, PGSC0003DMG400017603, PGSC0003DMG400044917, PGSC0003DMG400037224, PGSC0003DMG400026216, PGSC0003DMG400024811, PGSC0003DMG400045469, PGSC0003DMG400045550, PGSC0003DMG400012341, PGSC0003DMG400020936, PGSC0003DMG400043621,
PGSC0003DMG400045080, PGSC0003DMG400046822, PGSC0003DMG400042257, PGSC0003DMG400016634, PGSC0003DMG400001636, PGSC0003DMG403027860, PGSC0003DMG400030665, PGSC0003DMG400016367, PGSC0003DMG400044523, PGSC0003DMG400009047, PGSC0003DMG400019521, PGSC0003DMG400008142, PGSC0003DMG401002858, PGSC0003DMG400016608, PGSC0003DMG400039954, PGSC0003DMG400003828, PGSC0003DMG400016673, PGSC0003DMG400045825, PGSC0003DMG400002026, PGSC0003DMG400027046, PGSC0003DMG400007074, PGSC0003DMG400029624, PGSC0003DMG400030691, PGSC0003DMG400011378, PGSC0003DMG400004895,
PGSC0003DMG400003962, PGSC0003DMG400034463, PGSC0003DMG400030521, PGSC0003DMG400015543, PGSC0003DMG400003912, PGSC0003DMG400014772, PGSC0003DMG400038525, PGSC0003DMG400005723, PGSC0003DMG402000528, PGSC0003DMG400040921, PGSC0003DMG400000127, PGSC0003DMG400019924, PGSC0003DMG400006560, PGSC0003DMG400034509, PGSC0003DMG400035544, PGSC0003DMG400040503, PGSC0003DMG400025215, PGSC0003DMG400001763, PGSC0003DMG400003661, PGSC0003DMG400046136, PGSC0003DMG400038739, PGSC0003DMG400046135, PGSC0003DMG400039042, PGSC0003DMG400020431, PGSC0003DMG400023037,
PGSC0003DMG400011088, PGSC0003DMG400014276, PGSC0003DMG400002758, PGSC0003DMG400001186, PGSC0003DMG401014601, PGSC0003DMG400039261, PGSC0003DMG400019387, PGSC0003DMG400009231, PGSC0003DMG402022702, PGSC0003DMG400032276, PGSC0003DMG400045286, PGSC0003DMG400029965, PGSC0003DMG400016779, PGSC0003DMG400037785, PGSC0003DMG400037062, PGSC0003DMG400000598, PGSC0003DMG402009228, PGSC0003DMG401018005, PGSC0003DMG400022025, PGSC0003DMG400017562, PGSC0003DMG400020544, PGSC0003DMG400046629, PGSC0003DMG400022220, PGSC0003DMG400045782, PGSC0003DMG400011414,
PGSC0003DMG400007890, PGSC0003DMG400026064, PGSC0003DMG400045450, PGSC0003DMG400042385, PGSC0003DMG400033118, PGSC0003DMG400021378, PGSC0003DMG400013019, PGSC0003DMG400039175, PGSC0003DMG400003582, PGSC0003DMG400005268, PGSC0003DMG402033888, PGSC0003DMG401013923, PGSC0003DMG402009270, PGSC0003DMG400016842, PGSC0003DMG400026238, PGSC0003DMG400033047, PGSC0003DMG400011836, PGSC0003DMG400023803, PGSC0003DMG400003318, PGSC0003DMG400009802, PGSC0003DMG400001733, PGSC0003DMG400035594, PGSC0003DMG400023144, PGSC0003DMG400020947, PGSC0003DMG400016785,
PGSC0003DMG401022694, PGSC0003DMG400040695, PGSC0003DMG400036113, PGSC0003DMG400001726, PGSC0003DMG400035313, PGSC0003DMG400024799, PGSC0003DMG400026392, PGSC0003DMG400005324, PGSC0003DMG400035250, PGSC0003DMG400027669, PGSC0003DMG400013632, PGSC0003DMG400038822, PGSC0003DMG400043233, PGSC0003DMG400004844, PGSC0003DMG400027807, PGSC0003DMG400039333, PGSC0003DMG400044191, PGSC0003DMG400044029, PGSC0003DMG400021743, PGSC0003DMG400004273, PGSC0003DMG400020812, PGSC0003DMG400020591, PGSC0003DMG400008692, PGSC0003DMG400040908, PGSC0003DMG400044571,
PGSC0003DMG400036192, PGSC0003DMG400018564, PGSC0003DMG400031139, PGSC0003DMG400035014, PGSC0003DMG401005999, PGSC0003DMG400031374, PGSC0003DMG400038448, PGSC0003DMG400011399, PGSC0003DMG400032146, PGSC0003DMG400007839, PGSC0003DMG400000365, PGSC0003DMG400036542, PGSC0003DMG400023349, PGSC0003DMG400017009, PGSC0003DMG400044985, PGSC0003DMG400035600, PGSC0003DMG400030707, PGSC0003DMG400042134, PGSC0003DMG400020488, PGSC0003DMG401026432, PGSC0003DMG400032578, PGSC0003DMG400017772, PGSC0003DMG400015280, PGSC0003DMG400015128, PGSC0003DMG400031300,
PGSC0003DMG400005441, PGSC0003DMG400046811, PGSC0003DMG400011166, PGSC0003DMG400031151, PGSC0003DMG400005867, PGSC0003DMG400028771, PGSC0003DMG400037238, PGSC0003DMG400006190, PGSC0003DMG400018854, PGSC0003DMG400046041, PGSC0003DMG400035894, PGSC0003DMG400046979, PGSC0003DMG400002149, PGSC0003DMG400000728, PGSC0003DMG400025008, PGSC0003DMG400012154, PGSC0003DMG400002774, PGSC0003DMG400004929, PGSC0003DMG403018293, PGSC0003DMG400038891, PGSC0003DMG402027917, PGSC0003DMG400008158, PGSC0003DMG400003129, PGSC0003DMG400028130, PGSC0003DMG400013852,
PGSC0003DMG400034440, PGSC0003DMG400040811, PGSC0003DMG400018502, PGSC0003DMG400045709, PGSC0003DMG400024261, PGSC0003DMG400040995, PGSC0003DMG400042761, PGSC0003DMG400017966, PGSC0003DMG400046824, PGSC0003DMG400041921, PGSC0003DMG401000410, PGSC0003DMG400006780, PGSC0003DMG402031176, PGSC0003DMG400044882, PGSC0003DMG400021807, PGSC0003DMG400046064, NAC2, PGSC0003DMG400034835, PGSC0003DMG400028223, PGSC0003DMG400035100, PGSC0003DMG400002141, PGSC0003DMG400023623, PGSC0003DMG400041253, PGSC0003DMG400030052, PMDR1,
PGSC0003DMG400009799, PGSC0003DMG400021558, PGSC0003DMG400040897, PGSC0003DMG400000161, PGSC0003DMG400023512, PGSC0003DMG400045109, PGSC0003DMG400029888, PGSC0003DMG400030840, PGSC0003DMG400012943, PGSC0003DMG400018428, PGSC0003DMG400004722, PGSC0003DMG403005669, PGSC0003DMG400041521, PGSC0003DMG400041191, PGSC0003DMG400037049, PGSC0003DMG400011552, PGSC0003DMG400022528, PGSC0003DMG400017491, PGSC0003DMG400005423, PGSC0003DMG400003269, PGSC0003DMG400041321, PGSC0003DMG400036510, PGSC0003DMG400000350, PGSC0003DMG400001764, PGSC0003DMG400039965,
PGSC0003DMG400034460, PGSC0003DMG400005083, PGSC0003DMG400037679, PGSC0003DMG400023977, PGSC0003DMG400039662, PGSC0003DMG400000150, PGSC0003DMG400021626, PGSC0003DMG400007383, PGSC0003DMG400019281, PGSC0003DMG400000332, PGSC0003DMG400008869, PGSC0003DMG400034688, PGSC0003DMG400046375, PGSC0003DMG400036181, PGSC0003DMG400046056, PGSC0003DMG400029263, PGSC0003DMG400040113, PGSC0003DMG400005786, PGSC0003DMG400041257, PGSC0003DMG400041701, PGSC0003DMG400042184, PGSC0003DMG400019421, PGSC0003DMG400012480, PGSC0003DMG400029754, PGSC0003DMG400027732,
PGSC0003DMG400015075, PGSC0003DMG400020140, PGSC0003DMG400000049, PGSC0003DMG400021520, PGSC0003DMG400041510, PGSC0003DMG400046001, PGSC0003DMG400009808, PGSC0003DMG400038409, PGSC0003DMG400028486, PGSC0003DMG400008709, PGSC0003DMG400031730, PGSC0003DMG400044248, PGSC0003DMG400016417, PGSC0003DMG400037011, PGSC0003DMG400043279, PGSC0003DMG400038854, PGSC0003DMG400030540, PGSC0003DMG400045055, PGSC0003DMG400036259, PGSC0003DMG400027130, PGSC0003DMG400015473, PGSC0003DMG400018429, PGSC0003DMG400024810, PGSC0003DMG400046339, PGSC0003DMG400040481,
PGSC0003DMG400012246, PGSC0003DMG400026701, PGSC0003DMG400039379, PGSC0003DMG400039405, PGSC0003DMG400018724, PGSC0003DMG400045646, PGSC0003DMG400015642, PGSC0003DMG400002955, PGSC0003DMG400021640, PGSC0003DMG400026611, PGSC0003DMG400021292, PGSC0003DMG400044434, PGSC0003DMG400044567, PGSC0003DMG400047024, PGSC0003DMG400017907, PGSC0003DMG400047284, PGSC0003DMG400009931, PGSC0003DMG400035527, PGSC0003DMG400006040, PGSC0003DMG400010083, PGSC0003DMG400000130, PGSC0003DMG400022981, PGSC0003DMG400002741, PGSC0003DMG400045512, PGSC0003DMG400028643,
PGSC0003DMG400000172, PGSC0003DMG400019228, PGSC0003DMG401012192, PGSC0003DMG400032567, PGSC0003DMG400026847, PGSC0003DMG400021502, PGSC0003DMG400004819, PGSC0003DMG401028319, PGSC0003DMG400001789, PGSC0003DMG400044077, PGSC0003DMG400008079, PGSC0003DMG400044098, PGSC0003DMG400004607, PGSC0003DMG400021302, PGSC0003DMG400040960, PGSC0003DMG400023095, PGSC0003DMG401018896, PGSC0003DMG400045777, PGSC0003DMG402019252, PGSC0003DMG400004662, PGSC0003DMG400021684, PGSC0003DMG400036650, PGSC0003DMG400013712, PGSC0003DMG402015315, PGSC0003DMG400047113,
PGSC0003DMG400044824, PGSC0003DMG400014130, PGSC0003DMG400031079, PGSC0003DMG400008712, PGSC0003DMG400008488, PGSC0003DMG400009946, PGSC0003DMG400037319, PGSC0003DMG400032494, PGSC0003DMG400013357, PGSC0003DMG400046131, PGSC0003DMG400013406, PGSC0003DMG400018933, PGSC0003DMG400030171, PGSC0003DMG400023564, PGSC0003DMG400017691, PGSC0003DMG400022476, PGSC0003DMG400011221, PGSC0003DMG400026162, PGSC0003DMG400038465, PGSC0003DMG400038893, PGSC0003DMG400001735, PGSC0003DMG400023353, PGSC0003DMG400009504, PGSC0003DMG400011663, PGSC0003DMG400045828,
PGSC0003DMG402023117, PGSC0003DMG400005396, PGSC0003DMG400038488, PGSC0003DMG400009957, PGSC0003DMG400014581, PGSC0003DMG400038674, PGSC0003DMG400037768, PGSC0003DMG403014139, PGSC0003DMG400047005, PGSC0003DMG400010043, PGSC0003DMG400008410, PGSC0003DMG400017693, PGSC0003DMG400004055, PGSC0003DMG400001556, PGSC0003DMG400030823, PGSC0003DMG400035883, PGSC0003DMG400044042, PGSC0003DMG400021282, PGSC0003DMG400036742, PGSC0003DMG401025107, PGSC0003DMG400011572, PGSC0003DMG400047279, PGSC0003DMG400031323, PGSC0003DMG400024513, PGSC0003DMG400047013,
PGSC0003DMG400045128, PGSC0003DMG400031040, PGSC0003DMG400047053, PGSC0003DMG400010179, PGSC0003DMG402030822, PGSC0003DMG400030318, PGSC0003DMG400015660, PGSC0003DMG401011813, PGSC0003DMG400020399, PGSC0003DMG400035241, PGSC0003DMG400043152, PGSC0003DMG402010449, PGSC0003DMG400014277, PGSC0003DMG401028785, PGSC0003DMG400005901, PGSC0003DMG400006412, PGSC0003DMG400039595, PGSC0003DMG400021801, PGSC0003DMG400008551, PGSC0003DMG400045354, PGSC0003DMG400040234, PGSC0003DMG400034803, PGSC0003DMG400018762, PGSC0003DMG400026828, PGSC0003DMG401028532,
PGSC0003DMG401023845, PGSC0003DMG400046149, PGSC0003DMG400010935, PGSC0003DMG400021158, PGSC0003DMG400013077, PGSC0003DMG400009555, PGSC0003DMG400009210, PGSC0003DMG400002227, PGSC0003DMG400041171, PGSC0003DMG400016138
